A KEGG organism pathway
Organism: Allostella humosa (Prokaryotes > Bacteria > Alphaproteobacteria > Allostella)
Derived from the reference map by orthology, which does not show that the pathway is active here.

[Reactions]
L-Asparagine => L-Aspartate. L-Asparagine + H2O <=> L-Aspartate + Ammonia (R00485, EC 3.5.1.1). Catalysed by L-asparaginase: STHU_14870.
3-Cyano-L-alanine => gamma-Glutamyl-beta-cyanoalanine. 3-Cyano-L-alanine + L-Glutamate <=> gamma-Glutamyl-beta-cyanoalanine + H2O (R03970, EC 2.3.2.2). Catalysed by gamma-glutamyltranspeptidase / glutathione hydrolase: STHU_02180, ggt_1 (STHU_07960), STHU_11810, STHU_16730, ggt_2 (STHU_29580), STHU_30230, ggt_3 (STHU_30910), STHU_36490, ggt_4 (STHU_40040), ggt_5 (STHU_43000), ggt_6 (STHU_43630), ggt_7 (STHU_45380), STHU_48130.
3-Aminopropiononitrile => gamma-Glutamyl-beta-aminopropiononitrile. 3-Aminopropiononitrile + L-Glutamate <=> gamma-Glutamyl-beta-aminopropiononitrile + H2O (R03971, EC 2.3.2.2). Catalysed by gamma-glutamyltranspeptidase / glutathione hydrolase: STHU_02180, ggt_1, STHU_11810, STHU_16730, ggt_2, STHU_30230, ggt_3, STHU_36490, ggt_4, ggt_5, ggt_6, ggt_7, STHU_48130.
Dhurrin => (S)-4-Hydroxymandelonitrile. Dhurrin + H2O <=> (S)-4-Hydroxymandelonitrile + beta-D-Glucose (R10035, EC 3.2.1.21). Catalysed by beta-glucosidase: bglX (STHU_44810); beta-glucosidase: STHU_11320.
Glycine <=> L-Serine. 5,10-Methylenetetrahydrofolate + Glycine + H2O <=> Tetrahydrofolate + L-Serine (R00945, EC 2.1.2.1). Catalysed by glycine hydroxymethyltransferase: glyA (STHU_24460).
Prunasin => Mandelonitrile. Prunasin + H2O <=> Mandelonitrile + D-Glucose (R02558, EC 3.2.1.21). Catalysed by beta-glucosidase: bglX; beta-glucosidase: STHU_11320.
Amygdalin => Prunasin. Prunasin + D-Glucose <=> Amygdalin + H2O (R02985, EC 3.2.1.21). Catalysed by beta-glucosidase: bglX; beta-glucosidase: STHU_11320.
Lotaustralin => (2R)-2-Hydroxy-2-methylbutanenitrile. Lotaustralin + H2O <=> (2R)-2-Hydroxy-2-methylbutanenitrile + beta-D-Glucose (R10039, EC 3.2.1.21). Catalysed by beta-glucosidase: bglX; beta-glucosidase: STHU_11320.
Linamarin => Acetone cyanohydrin. Linamarin + H2O <=> Acetone cyanohydrin + beta-D-Glucose (R10040, EC 3.2.1.21). Catalysed by beta-glucosidase: bglX; beta-glucosidase: STHU_11320.

The pathway described above: Cyanoamino acid metabolism - Allostella humosa
KEGG pathway shum00460
Class: Metabolism > Metabolism of other amino acids
